Corynebacterium-Pseudopelargi (paromita98/RECONSTRUCTION-OF-GENOME-SCALE-METABOLIC-MODEL): thiazole component of thiamine diphosphate biosynthesis II
Organism: Corynebacterium pseudopelargi
9 reactions and 4 genes.

reaction | equation | compartment | EC | gene rule | PMID
rxn00269_c0: glycine:oxygen oxidoreductase (deaminating) | H2O + O2 + Glycine → H2O2 + Glyoxalate + NH3 | cytosol | 1.4.3.3, 1.4.3.19 | NZ_CP033898_1_62856_60928 | -
rxn04092_c0: D-alanine:oxygen oxidoreductase (deaminating) | H2O + O2 + D-Alanine → Pyruvate + H2O2 + NH3 | cytosol | 1.4.3.3, 1.4.3.19 | NZ_CP033898_1_62856_60928 | -
rxn03909_c0: 1-Deoxy-D-xylulose-5-phosphate pyruvate-lyase (carboxylating) | H+ + Pyruvate + Glyceraldehyde3-phosphate → CO2 + 1-deoxy-D-xylulose5-phosphate | cytosol | 2.2.1.7, 4.1.3.37 | NZ_CP033898_1_1050663_1052558 | -
rxn27289_c0: thiazole synthase | 1-deoxy-D-xylulose5-phosphate + Iminoglycine + C-terminal Gly-NH-CH(2)-C(O)SH residue → 2 H2O + (2R,5Z)-4-methyl-5-[2-(phosphonatooxy)ethylidene]-2,5-dihydro-1,3-thiazole-2-carboxylate + C-terminal Gly-Gly residue | cytosol | 2.8.1.10 | NZ_CP033898_1_61659_60904 | -
rxn04093_c0: sarcosine:oxygen oxidoreductase (deaminating) | H2O + O2 + Sarcosine → H2O2 + Glyoxalate + Methanamine | cytosol | 1.4.3.3, 1.4.3.19 | NZ_CP033898_1_62856_60928 | -
rxn04094_c0: N-ethylglycine:oxygen oxidoreductase (deaminating) | H2O + O2 + N-Ethylglycine → H2O2 + Glyoxalate + Ethylamine | cytosol | 1.4.3.3, 1.4.3.19 | NZ_CP033898_1_62856_60928 | -
rxn23045_c0: glycine oxidase | O2 + Glycine → H+ + H2O2 + Iminoglycine | cytosol | 1.4.3.3, 1.4.3.19 | NZ_CP033898_1_62856_60928 | -
rxn25837_c0: RXN-9787 | L-Cysteine + a [ThiI sulfur-carrier protein]-L-cysteine → L-Alanine + a ThiI persulfide | cytosol | 2.8.1.7 | NZ_CP033898_1_1159443_1160648 | -
rxn25838_c0: RXN-9788 | 2 Reducedferredoxin + a ThiI persulfide + Adenylated-ThiS-Proteins → AMP + 2 Oxidizedferredoxin + a [ThiI sulfur-carrier protein]-L-cysteine + C-terminal Gly-NH-CH(2)-C(O)SH residue | cytosol | 2.8.1.7 | NZ_CP033898_1_1159443_1160648 | -

Genes: NZ_CP033898_1_62856_60928, NZ_CP033898_1_1050663_1052558, NZ_CP033898_1_1159443_1160648, NZ_CP033898_1_61659_60904